Tetrahydrofolate interconversion in Arthrobacter oryzae

Class: One-carbon metabolism. Proteins placed by automatic annotation (unreviewed entries).

Member: glycine hydroxymethyltransferase (EC 2.1.2.1). Genes: glyA (D7003_16365, A0A3N0BQY5), glyA (D7003_11080, A0A3N0BX79), glyA (D7003_04510, A0A3N0C5B1)
  (6R)-5,10-methylene-5,6,7,8-tetrahydrofolate + glycine + H2O = (6S)-5,6,7,8-tetrahydrofolate + L-serine [RHEA:15481]
Member: methylenetetrahydrofolate reductase (NADH) (EC 1.5.1.54); methylenetetrahydrofolate reductase [NAD(P)H] (EC 1.5.1.20). Genes: D7003_12205 (A0A3N0BVZ1), D7003_00810 (A0A3N0CKH4)
  (6S)-5-methyl-5,6,7,8-tetrahydrofolate + NAD(+) = (6R)-5,10-methylene-5,6,7,8-tetrahydrofolate + NADH + H(+) [RHEA:19821]
Member: formate--tetrahydrofolate ligase (EC 6.3.4.3). Genes: fhs (D7003_10045, A0A3N0C0F6)
  (6S)-5,6,7,8-tetrahydrofolate + formate + ATP = (6R)-10-formyltetrahydrofolate + ADP + phosphate [RHEA:20221]
Member: methylenetetrahydrofolate dehydrogenase (NADP(+)) (EC 1.5.1.5); methenyltetrahydrofolate cyclohydrolase (EC 3.5.4.9). Genes: folD (D7003_02950, A0A3N0C7Q3), folD (D7003_00860, A0A3N0CJI7)
  (6R)-5,10-methylene-5,6,7,8-tetrahydrofolate + NADP(+) = (6R)-5,10-methenyltetrahydrofolate + NADPH [RHEA:22812]
  (6R)-5,10-methenyltetrahydrofolate + H2O = (6R)-10-formyltetrahydrofolate + H(+) [RHEA:23700]
Member: methenyltetrahydrofolate cyclohydrolase (EC 3.5.4.9); methylenetetrahydrofolate dehydrogenase (NADP(+)) (EC 1.5.1.5). Genes: folD (D7003_04515, A0A3N0C6K1), folD (D7003_00820, A0A3N0CJ13)
  (6R)-5,10-methenyltetrahydrofolate + H2O = (6R)-10-formyltetrahydrofolate + H(+) [RHEA:23700]
  (6R)-5,10-methylene-5,6,7,8-tetrahydrofolate + NADP(+) = (6R)-5,10-methenyltetrahydrofolate + NADPH [RHEA:22812]
